Organism: Exobacillus caeni. Proteins placed by automatic annotation (unreviewed entries).

Sub-pathway: FMN from riboflavin (ATP route)
Step 1 of 1: riboflavin kinase (EC 2.7.1.26); FAD synthase (EC 2.7.7.2). Genes: FCL54_13060 (A0A5R9F308), ribF (FCL54_09475, A0A5R9F9Z5)
  riboflavin + ATP = FMN + ADP + H(+) [RHEA:14357]
  FMN + ATP + H(+) = FAD + diphosphate [RHEA:17237]

Pathway: FMN biosynthesis (cofactor biosynthesis) in Exobacillus caeni.
